Lipoprotein biosynthesis (diacylglyceryl transfer) in Spirosoma taeanense

Class: Protein modification. Proteins placed by automatic annotation (unreviewed entries).

Member: phosphatidylglycerol--prolipoprotein diacylglyceryl transferase (EC 2.5.1.145). Genes: lgt (HNV11_16955, A0A6M5YAE3)
  L-cysteinyl-[prolipoprotein] + a 1,2-diacyl-sn-glycero-3-phospho-(1'-sn-glycerol) = an S-1,2-diacyl-sn-glyceryl-L-cysteinyl-[prolipoprotein] + sn-glycerol 1-phosphate + H(+) [RHEA:56712]
